Lysine metabolism in Paeniclostridium sordellii R27882
Subsystem of AGORA2 Paeniclostridium sordellii R27882, a genome-scale metabolic model of Paeniclostridium sordellii R27882, version 2.01. It holds 5 reactions and 6 genes.
Reactions are grouped by the subsystem they have in other AGORA2 strains.

1. N-acetyl-L,L-diaminopimelate deacetylase (DAPDA), EC 3.5.1.47
   H2O + N6-Acetyl-LL-2,6-diaminoheptanedioate ⇌ LL-2,6-Diaminoheptanedioate + Acetate  (cytoplasm)
   Genes: Paeniclostridium_sordellii_R27882__.RAST.CDS.493 or Paeniclostridium_sordellii_R27882__.RAST.CDS.2867 or Paeniclostridium_sordellii_R27882__.RAST.CDS.1553

2. diaminopimelate epimerase (DAPE), EC 5.1.1.7
   LL-2,6-Diaminoheptanedioate ⇌ meso-2,6-Diaminoheptanedioate  (cytoplasm)
   Genes: Paeniclostridium_sordellii_R27882__.RAST.CDS.2207

3. L-2-Amino-6-oxopimelate conversion to 2,3,4,5-Tetrahydrodipicolinate (spontaneous) (L2A6ODs)
   L-2-Amino-6-oxopimelate → H2O + H+ + 2,3,4,5-Tetrahydrodipicolinate  (cytoplasm)

4. Lysine 2,3-aminomutase (EC 5.4.3.2) (LYSAM)
   L-lysine ⇌ (3S)-3,6-Diaminohexanoate  (cytoplasm)
   Genes: Paeniclostridium_sordellii_R27882__.RAST.CDS.2629

5. lysine decarboxylase (LYSDC), EC 4.1.1.18
   H+ + L-lysine → 1,5-Diaminopentane + CO2  (cytoplasm)
   Genes: Paeniclostridium_sordellii_R27882__.RAST.CDS.460